FAD biosynthesis in Paenibacillus yonginensis

Class: Cofactor biosynthesis. Proteins placed by automatic annotation (unreviewed entries).

Sub-pathway: FAD from FMN
Step 1 of 1: FAD synthase (EC 2.7.7.2); riboflavin kinase (EC 2.7.1.26). Genes: AWM70_05205 (A0A1B1MXY5)
  FMN + ATP + H(+) = FAD + diphosphate [RHEA:17237]
  riboflavin + ATP = FMN + ADP + H(+) [RHEA:14357]
